Photosystem II in Synechocystis PCC 6803

Genome GCF_000009725.1 (Cyanobacteriota); 25 of 26 orthologous groups present.

- PsbA, Photosystem II reaction center D1, PsbA (COG5716): SGL_RS01910 (WP_010871214.1, 360 aa), SGL_RS08205 (WP_010872429.1, 352 aa), SGL_RS18130 (WP_010874309.1, 360 aa)
- PsbB, Photosystem II reaction center chlorophyll a-binding protein CP47, PsbB (COG5717): SGL_RS14825 (WP_010873685.1, 507 aa)
- PsbC, Photosystem II reaction center chlorophyll a-binding protein CP43, PsbC (COG5718): SGL_RS08200 (WP_014407100.1, 460 aa)
- PsbE, Photosystem II cytochrome b559 alpha subunit, PsbE (COG5720): SGL_RS04530 (WP_010871721.1, 81 aa)
- PsbF, Photosystem II cytochrome b559 beta chain, PsbF (COG5721): SGL_RS04535 (WP_010871722.1, 44 aa)
- PsbH, Photosystem II reaction center 10 kDa phosphoprotein, PsbH (COG5722): SGL_RS07325 (WP_010872259.1, 64 aa)
- PsbI, Photosystem II reaction center protein I, PsbI, oxygen-evolving center (COG5723): SGL_RS12880 (WP_010873313.1, 38 aa)
- PsbJ, Photosystem II reaction center protein J, PsbJ (COG5724): SGL_RS04545 (WP_010871724.1, 39 aa)
- PsbK, Photosystem II reaction center protein K, PsbK (COG5725): SGL_RS04440 (WP_010871703.1, 45 aa)
- PsbL, Photosystem II reaction center protein L, PsbL (COG5726): SGL_RS04540 (WP_010871723.1, 39 aa)
- PsbM, Photosystem II reaction center protein M, PsbM (COG5727): SGL_RS18650 (WP_010871338.1, 35 aa)
- PsbN, Photosystem II reaction center protein N, PsbN (COG5728): SGL_RS18770 (WP_010872260.1, 43 aa)
- PsbO, Photosystem II reaction center Mn-stabilizing protein, PsbO (COG5729): SGL_RS11735 (WP_010873097.1, 274 aa)
- PsbP, Photosystem II reaction center protein P, PsbP (COG5730): SGL_RS09330 (WP_010872644.1, 188 aa)
- PsbT, Photosystem II reaction center protein T, PsbT/Ycf8 (COG5731): SGL_RS13125 (WP_010873362.1, 31 aa)
- PsbW, Photosystem II reaction center protein W, PsbW/Psb28/Ycf79 (COG5732): SGL_RS02070 (WP_010871246.1, 112 aa), SGL_RS08090 (WP_010872409.1, 122 aa)
- PsbX, Photosystem II reaction center protein X, PsbX (COG5733): SGL_RS14050 (WP_010873538.1, 39 aa)
- PsbY, Photosystem II reaction center protein Y, PsbY (COG5734): SGL_RS07800 (WP_010872352.1, 39 aa)
- PsbZ, Photosystem II reaction center protein Z, PsbZ/Ycf9 (COG5735): SGL_RS06990 (WP_014407093.1, 62 aa)
- Psb27, Photosystem II reaction center 11 kD protein, Psb27 (COG5736): SGL_RS11645 (WP_010873082.1, 135 aa)
- PsbU, Photosystem II 12 kDa extrinsic protein PsbU (COG5737): SGL_RS03265 (WP_010871477.1, 131 aa)
- PsbV, Photosystem II cytochrome c550, PsbV (COG5738): SGL_RS11935 (WP_010873135.1, 160 aa)
- PsbQ, Photosystem II oxygen-evolving enhancer PsbQ/CyanoQ (COG5739): SGL_RS04410 (WP_010871697.1, 149 aa)
- THF1, Photosystem II biogenesis protein Psb29 (thylakoid formation protein THF1) (COG5740): SGL_RS09350 (WP_010872648.1, 240 aa)
- Ycf12, Photosystem II subunit Psb30 (=Ycf12) (COG5741): SGL_RS19120 (WP_071822675.1, 39 aa)
Not found in this genome: PsbD (COG5719)
